Organism: Salinisphaera shabanensis E1L3A. Proteins placed by automatic annotation (unreviewed entries).

Member: phenylacetate--CoA ligase (EC 6.2.1.30). Genes: paaK (SSPSH_003615, U2E0X2)
  2-phenylacetate + ATP + CoA = phenylacetyl-CoA + AMP + diphosphate [RHEA:20956]

Pathway: phenylacetate degradation (aromatic compound metabolism) in Salinisphaera shabanensis E1L3A.
